A KEGG organism pathway
Organism: Solibacillus sp. R5-41 (Prokaryotes > Bacteria > Bacilli > Solibacillus)
Derived from the reference map by orthology, which does not show that the pathway is active here.

Reaction sequence 1:
1. Acetyl-CoA + Oxaloacetate <=> Citrate. Citrate + CoA <=> Acetyl-CoA + H2O + Oxaloacetate (R00351, EC 2.3.3.1). Catalysed by citrate synthase: CSE16_15940.
2. Citrate <=> Isocitrate. Citrate <=> cis-Aconitate + H2O (R01325, EC 4.2.1.3). Catalysed by aconitate hydratase: acnA (CSE16_10540). Then: Isocitrate <=> cis-Aconitate + H2O (R01900, EC 4.2.1.3). Catalysed by aconitate hydratase: acnA. Alternatively: Citrate <=> Isocitrate (R01324, EC 4.2.1.3). Catalysed by aconitate hydratase: acnA.
3. Isocitrate => 2-Oxoglutarate. Isocitrate + NADP+ <=> Oxalosuccinate + NADPH + H+ (R01899, EC 1.1.1.42). Catalysed by isocitrate dehydrogenase: CSE16_15935. Then: Oxalosuccinate <=> 2-Oxoglutarate + CO2 (R00268, EC 1.1.1.42). Catalysed by isocitrate dehydrogenase: CSE16_15935. Alternatively: Isocitrate + NADP+ <=> 2-Oxoglutarate + CO2 + NADPH + H+ (R00267, EC 1.1.1.42). Catalysed by isocitrate dehydrogenase: CSE16_15935.
4. 2-Oxoglutarate + Enzyme N6-(lipoyl)lysine => [Dihydrolipoyllysine-residue succinyltransferase] S-succinyldihydrolipoyllysine. 2-Oxoglutarate + Thiamin diphosphate <=> 3-Carboxy-1-hydroxypropyl-ThPP + CO2 (R00621, EC 1.2.4.2). Catalysed by 2-oxoglutarate dehydrogenase E1 component: CSE16_09270. Then: 3-Carboxy-1-hydroxypropyl-ThPP + Enzyme N6-(lipoyl)lysine <=> [Dihydrolipoyllysine-residue succinyltransferase] S-succinyldihydrolipoyllysine + Thiamin diphosphate (R03316, EC 1.2.4.2). Catalysed by 2-oxoglutarate dehydrogenase E1 component: CSE16_09270. Alternatively: 2-Oxoglutarate + Enzyme N6-(lipoyl)lysine <=> [Dihydrolipoyllysine-residue succinyltransferase] S-succinyldihydrolipoyllysine + CO2 (R01700, EC 1.2.4.2). Catalysed by 2-oxoglutarate dehydrogenase E1 component: CSE16_09270.
5. [Dihydrolipoyllysine-residue succinyltransferase] S-succinyldihydrolipoyllysine <=> Succinyl-CoA + Enzyme N6-(dihydrolipoyl)lysine. Succinyl-CoA + Enzyme N6-(dihydrolipoyl)lysine <=> CoA + [Dihydrolipoyllysine-residue succinyltransferase] S-succinyldihydrolipoyllysine (R02570, EC 2.3.1.61). Catalysed by 2-oxoglutarate dehydrogenase E2 component (dihydrolipoamide succinyltransferase): CSE16_09275.
6. Enzyme N6-(dihydrolipoyl)lysine <=> Enzyme N6-(lipoyl)lysine. Enzyme N6-(dihydrolipoyl)lysine + NAD+ <=> Enzyme N6-(lipoyl)lysine + NADH + H+ (R07618, EC 1.8.1.4). Catalysed by dihydrolipoyl dehydrogenase: lpdA (CSE16_13175), lpdA (CSE16_06145), lpdA (CSE16_03670).
  Alternative to steps 4-5: 2-Oxoglutarate <=> Succinyl-CoA. 2 Reduced ferredoxin + Succinyl-CoA + CO2 + 2 H+ <=> 2 Oxidized ferredoxin + 2-Oxoglutarate + CoA (R01197, EC 1.2.7.11, 1.2.7.3). Catalysed by 2-oxoglutarate/2-oxoacid ferredoxin oxidoreductase subunit alpha: CSE16_04965; 2-oxoglutarate/2-oxoacid ferredoxin oxidoreductase subunit beta: CSE16_04970.
7. Succinyl-CoA <=> Succinate. ATP + Succinate + CoA <=> ADP + Orthophosphate + Succinyl-CoA (R00405, EC 6.2.1.5). Catalysed by succinyl-CoA synthetase alpha subunit: CSE16_04375; succinyl-CoA synthetase beta subunit: CSE16_04370. Alternatively: Succinyl-CoA + Acetate <=> Acetyl-CoA + Succinate (R10343, EC 2.8.3.18). Catalysed by succinyl-CoA:acetate CoA-transferase: CSE16_04130, CSE16_19720.
8. Succinate <=> Fumarate. Quinone + Succinate <=> Hydroquinone + Fumarate (R02164, EC 1.3.5.1). Catalysed by succinate dehydrogenase flavoprotein subunit: CSE16_15535; succinate dehydrogenase iron-sulfur subunit: CSE16_15530; succinate dehydrogenase cytochrome b subunit: CSE16_15540.
9. Fumarate <=> (S)-Malate. (S)-Malate <=> Fumarate + H2O (R01082, EC 4.2.1.2). Catalysed by fumarate hydratase, class I: CSE16_18575; fumarate hydratase, class II: fumC (CSE16_01370).
10. (S)-Malate => Oxaloacetate. (S)-Malate + NAD+ <=> Oxaloacetate + NADH + H+ (R00342, EC 1.1.1.37). Catalysed by malate dehydrogenase: mdh (CSE16_15930). Alternatively: (S)-Malate + Quinone <=> Oxaloacetate + Hydroquinone (R00361, EC 1.1.5.4). Catalysed by malate dehydrogenase (quinone): CSE16_20840.

Reaction sequence 2:
1. Pyruvate + Thiamin diphosphate => 2-(alpha-Hydroxyethyl)thiamine diphosphate. Pyruvate + Thiamin diphosphate <=> 2-(alpha-Hydroxyethyl)thiamine diphosphate + CO2 (R00014, EC 1.2.4.1). Catalysed by pyruvate dehydrogenase E1 component subunit alpha: pdhA (CSE16_03655); pyruvate dehydrogenase E1 component subunit beta: CSE16_03660.
2. 2-(alpha-Hydroxyethyl)thiamine diphosphate + Enzyme N6-(lipoyl)lysine <=> [Dihydrolipoyllysine-residue acetyltransferase] S-acetyldihydrolipoyllysine + Thiamin diphosphate (R03270, EC 1.2.4.1). Catalysed by pyruvate dehydrogenase E1 component subunit alpha: pdhA; pyruvate dehydrogenase E1 component subunit beta: CSE16_03660.
3. [Dihydrolipoyllysine-residue acetyltransferase] S-acetyldihydrolipoyllysine <=> Acetyl-CoA + Enzyme N6-(dihydrolipoyl)lysine. Acetyl-CoA + Enzyme N6-(dihydrolipoyl)lysine <=> CoA + [Dihydrolipoyllysine-residue acetyltransferase] S-acetyldihydrolipoyllysine (R02569, EC 2.3.1.12). Catalysed by pyruvate dehydrogenase E2 component (dihydrolipoyllysine-residue acetyltransferase): CSE16_03665.
  Alternative to steps 1-3: Pyruvate => Acetyl-CoA. Pyruvate + CoA + NAD+ <=> Acetyl-CoA + CO2 + NADH + H+ (R00209, EC 1.2.1.104). Catalysed by pyruvate dehydrogenase E1 component subunit alpha: pdhA; pyruvate dehydrogenase E1 component subunit beta: CSE16_03660; dihydrolipoyl dehydrogenase: lpdA; pyruvate dehydrogenase E2 component (dihydrolipoyllysine-residue acetyltransferase): CSE16_03665. Alternatively: 2 Reduced ferredoxin + Acetyl-CoA + CO2 + 2 H+ <=> 2 Oxidized ferredoxin + Pyruvate + CoA (R01196, EC 1.2.7.11). Catalysed by 2-oxoglutarate/2-oxoacid ferredoxin oxidoreductase subunit alpha: CSE16_04965; 2-oxoglutarate/2-oxoacid ferredoxin oxidoreductase subunit beta: CSE16_04970.
4. Enzyme N6-(dihydrolipoyl)lysine <=> Enzyme N6-(lipoyl)lysine. Reaction R07618 (lpdA), as in step 6 of reaction sequence 1.

Further reactions:
  Oxaloacetate => Phosphoenolpyruvate. ATP + Oxaloacetate <=> ADP + Phosphoenolpyruvate + CO2 (R00341, EC 4.1.1.49). Catalysed by phosphoenolpyruvate carboxykinase (ATP): pckA (CSE16_16415).
  Pyruvate => Oxaloacetate. ATP + Pyruvate + HCO3- <=> ADP + Orthophosphate + Oxaloacetate (R00344, EC 6.4.1.1). Catalysed by pyruvate carboxylase: pyc (CSE16_03755).

This pathway is Citrate cycle (TCA cycle) - Solibacillus sp. R5-41.
KEGG pathway sob00020
Class: Metabolism > Carbohydrate metabolism

Modules complete in this genome:
  Citrate cycle, first carbon oxidation, oxaloacetate => 2-oxoglutarate (M00010)
  Citrate cycle, second carbon oxidation, 2-oxoglutarate => oxaloacetate (M00011)
  Gluconeogenesis, oxaloacetate => fructose-6P (M00003)
  Citrate cycle (TCA cycle, Krebs cycle) (M00009)
  Pyruvate oxidation, pyruvate => acetyl-CoA (M00307)
